Organism: Thiospirillum jenense. Proteins placed by automatic annotation (unreviewed entries).

Sub-pathway: GMP from XMP (L-Gln route)
Step 1 of 1: GMP synthase (glutamine-hydrolyzing) (EC 6.3.5.2). Genes: guaA (HUK38_09980, A0A839HC52)
  XMP + L-glutamine + ATP + H2O = GMP + L-glutamate + AMP + diphosphate + 2 H(+) [RHEA:11680]

Pathway: GMP biosynthesis (purine metabolism) in Thiospirillum jenense.
